Path2Models BMID000000140718: Thiamine metabolism
Organism: Acidovorax citrulli (strain AAC00-1)
11 reactions and 12 genes.
The model assigns no subsystems; reactions are grouped by the KEGG pathway of their KEGG reaction, so a group may be only a fragment of its pathway. Arrows are two-way because the pipeline did not curate directions.

- 2-iminoacetate ⇌ glycine in the intracellular. glycine oxidase (EC 1.4.3.19), encoded by Aave_3068.
- L-cysteine zwitterion + [Enzyme]-cysteine ⇌ L-alanine zwitterion + [Enzyme]-S-sulfanylcysteine in the intracellular. L-cysteine:[ThiI] sulfurtransferase (EC 2.8.1.7), encoded by Aave_2443.
- 2-Methyl-4-amino-5-hydroxymethylpyrimidine diphosphate + ADP ⇌ ATP + 4-amino-2-methyl-5-phosphonatomethylpyrimidine(2-) in the intracellular. ATP:4-amino-2-methyl-5-phosphomethylpyrimidine phosphotransferase (EC 2.7.4.7), encoded by Aave_0899 or Aave_3067 or MetaCyc_GI5W_3103_MONOMER.
- H(+) + ADP + 4-amino-2-methyl-5-phosphonatomethylpyrimidine(2-) ⇌ ATP + 4-amino-5-hydroxymethyl-2-methylpyrimidine in the intracellular. ATP:4-amino-5-hydroxymethyl-2-methylpyrimidine 5-phosphotransferase (EC 2.7.1.49), encoded by Aave_0899 or Aave_3067 or MetaCyc_GI5W_3103_MONOMER.
- 4-amino-5-hydroxymethyl-2-methylpyrimidine ⇌ 5-amino-1-(5-phosphonato-D-ribosyl)imidazol-3-ium in the intracellular. R03472, encoded by Aave_0829.
- H(+) + 2-Methyl-4-amino-5-hydroxymethylpyrimidine diphosphate + 4-methyl-5-(2-phosphonatooxyethyl)thiazole(2-) ⇌ diphosphate(3-) + thiamine(1+) monophosphate(2-) in the intracellular. 2-methyl-4-amino-5-hydroxymethylpyrimidine-diphosphate:4-methyl-5-(2-phosphoethyl)-thiazole 2-methyl-4-aminopyridine-5-methenyltransferase (EC 2.5.1.3), encoded by Aave_3071 or MetaCyc_GI5W_3107_MONOMER.
- ATP + thiamine(1+) monophosphate(2-) ⇌ ADP + Thiamine diphosphate in the intracellular. ATP:thiamin-phosphate phosphotransferase (EC 2.7.4.16), encoded by Aave_0432 or MetaCyc_GI5W_433_MONOMER.
- H2O + Thiamine diphosphate ⇌ H(+) + thiamine(1+) monophosphate(2-) + phosphate in the intracellular. Thiamin diphosphate phosphohydrolase (EC 3.6.1.15), encoded by Aave_0432.
- H(+) + pyruvate + D-glyceraldehyde 3-phosphate ⇌ CO(2) + 1-deoxy-D-xylulose 5-phosphate(2-) in the intracellular. 1-Deoxy-D-xylulose-5-phosphate pyruvate-lyase (carboxylating) (EC 2.2.1.7), encoded by Aave_2015 or MetaCyc_GI5W_2043_MONOMER.
- H(+) + ADP + 4-methyl-5-(2-phosphonatooxyethyl)thiazole(2-) ⇌ ATP + 5-(2-hydroxyethyl)-4-methylthiazole in the intracellular. ATP:4-methyl-5-(2-hydroxyethyl)-thiazole 2-phosphotransferase (EC 2.7.1.50), encoded by MetaCyc_GI5W_3107_MONOMER.
- 2-(2-carboxy-4-methylthiazol-5-yl)ethyl phosphate ⇌ (R,Z)- 2-(2-carboxy-4-methylthiazol-5(2H)-ylidene)ethyl phosphate in the intracellular. 2-(2-carboxy-4-methylthiazol-5-yl)ethyl phosphate isomerase (EC 5.3.99.10), no gene assigned.

Genes: Aave_0432, MetaCyc_GI5W_433_MONOMER, Aave_3068, Aave_2443, Aave_0829, Aave_0899, Aave_3067, MetaCyc_GI5W_3103_MONOMER, Aave_3071, MetaCyc_GI5W_3107_MONOMER, Aave_2015, MetaCyc_GI5W_2043_MONOMER